Organism: Tepiditoga spiralis sy52, genome GCF_014701195.1 (Thermotogota); 1 of 12 orthologous groups of one pathway present.

- ThiF, Molybdopterin biosynthesis adenylyltransferase (COG0476; EC 2.7.7.80): IGS63_RS07945 (WP_190613943.1, 302 aa)
  [molybdopterin-synthase sulfur-carrier protein]-C-terminal Gly-Gly + ATP + H(+) = [molybdopterin-synthase sulfur-carrier protein]-C-terminal Gly-Gly-AMP + diphosphate
Not found in this genome: ModA (COG0725), ModB (COG4149), ModC (COG4148), MoaA (COG2896), MoaC (COG0315), MoaE (COG0314), MoaD (COG1977), MobA (COG0746), MobB (COG1763), MoeA (COG0303), MoaB (COG0521)

Pathway or system: Molybdopterin biosynthesis.
